Organism: Aquibium carbonis. Proteins placed by automatic annotation (unreviewed entries).

Sub-pathway: XMP from xanthine
Step 1 of 1: xanthine phosphoribosyltransferase (EC 2.4.2.22); hypoxanthine phosphoribosyltransferase (EC 2.4.2.8). Genes: gpt (EJC49_18585, A0A429YTR2)
  XMP + diphosphate = xanthine + 5-phospho-alpha-D-ribose 1-diphosphate [RHEA:10800]
  IMP + diphosphate = hypoxanthine + 5-phospho-alpha-D-ribose 1-diphosphate [RHEA:17973]
  GMP + diphosphate = guanine + 5-phospho-alpha-D-ribose 1-diphosphate [RHEA:25424]

Pathway: XMP biosynthesis via salvage pathway (purine metabolism) in Aquibium carbonis.
